Glyoxylate cycle in Neptunomonas japonica JAMM 1380

Class: Carbohydrate metabolism. Proteins placed by automatic annotation (unreviewed entries).

Sub-pathway: (S)-malate from isocitrate
Step 2 of 2: malate synthase (EC 2.3.3.9). Genes: aceB (NEJAP_0326, A0A7R6P9F8)
  glyoxylate + acetyl-CoA + H2O = (S)-malate + CoA + H(+) [RHEA:18181]
